Signaling by Nuclear Receptors

Organism: Gallus gallus
Source: Reactome R-GGA-9006931

Inferred computationally, by protein orthology, from the curated human pathway; names of forms and residue numbers follow that pathway's proteins.

Parent pathway: Signaling Pathways
Contains the pathways:
- LXR-mediated signaling
- ESR-mediated signaling
- Signaling by Retinoic Acid

PMID: 24284822, 20006655, 28527568, 27288742, 23810978, 27729652, 8733009

Genes (sub-pathways included) (135): A0A8V0X4Y2, A0A8V0YLZ9, ADH1, ADH6, AKT1, ALDH1A1, ALDH1A2, ALDH1A3, ALDH8A1, ATF2, CAV1, CAV2, CBFB, CDKN1B, CRABP1, CRABP2, CREBBP, CYP26A1, CYP26B1, CYP26C1, DDX5, DHRS3, DHRS4, DLAT, DLD, EP300, ERBB4, ESR1, ESR2, FABP5, FKBP4, FKBP5, FOS, FOXA1, GATA3, GNAI1, GNAI2, GNAI3, GNAT3, GNB1, GNB3, GNB4, GNB5, GNG10, GNG11, GNG12, GNG5, GNG7, GNGT2, GPS2, GREB1, GTF2A1, GTF2A2, H2A-IX, H2AC32, H2AX, H2B-I, H2B-V, H2B-VII, H2B-VIII, H2BK1, H3-I, H3-IX, H4-I, HBEGF, HDAC1, HDAC3, HIST1H2B5L, HRAS, HSP90AA1, HSP90AB1, IGF1R, JUN, KAT2B, KDM1A, KDM4B, LOC107048990, LOC107050147, LOC121106449, MAPK3, MMP10, MMP13, MMP2, MMP3, MMP9, NCOA3, NCOR1, NCOR2, NR1H3, NR5A2, NRAS, NRIP1, PDHA2, PDHB, PDHX, PDK1, PDK3, PDK4, PDPK1, PGR, PIK3CA, PIK3R1, PIK3R2, PIK3R3, POU2F1, PPARD, PPID, PRKCZ, PTGES3, RARA, RCJMB04_10p19, RCJMB04_15e18, RCJMB04_22c19, RCJMB04_27h20, RDH10, RDH11, RDH14, RDH16, RDH5, RUNX1, RXRA, S1PR3, SDR16C5, SHC1, SPHK1, SRC, STRN, TBL1XR1, TBLX1, TBP, TLE3, UHMK1, XPO1, YY2, ZDHHC7